Regulon: OGLUM02G33000 targets
Species: Oryza glumaepatula
Database: PlantRegMap
Method: promoter scan with the factor's binding motif, no further support

Genes with the motif in their promoter (781):
OGLUM03G30030, OGLUM03G33160, OGLUM06G04730, OGLUM04G10850, OGLUM10G17450, OGLUM03G24300, OGLUM02G08340, OGLUM06G19010, OGLUM11G00610, OGLUM04G14110, OGLUM07G13670, EPlOGLuG00000001712, OGLUM03G25530, OGLUM03G10100, OGLUM01G22580, OGLUM04G03950, EPlOGLuG00000003064, OGLUM12G15970, OGLUM02G02720, OGLUM07G06650, OGLUM06G01830, OGLUM05G25090, OGLUM09G09850, OGLUM10G15800, OGLUM04G28100,
OGLUM06G15110, OGLUM08G09260, OGLUM02G29400, OGLUM03G33170, OGLUM02G33660, OGLUM04G06900, OGLUM03G30430, OGLUM01G04010, EPlOGLuG00000000357, OGLUM02G15220, OGLUM03G28480, OGLUM10G10550, OGLUM04G01500, OGLUM05G15900, OGLUM12G14780, OGLUM01G42300, OGLUM01G29850, OGLUM04G07090, OGLUM02G24630, OGLUM02G33580, EPlOGLuG00000000049, OGLUM03G28280, OGLUM01G15460, OGLUM05G21000, OGLUM05G01560,
OGLUM10G05940, OGLUM03G26920, OGLUM02G24910, OGLUM02G16890, OGLUM09G17140, OGLUM12G06160, OGLUM02G19430, OGLUM01G27050, OGLUM06G20420, OGLUM12G14060, OGLUM01G22910, OGLUM11G00620, OGLUM10G13730, OGLUM11G04620, OGLUM02G26940, EPlOGLuG00000003526, OGLUM03G35200, OGLUM05G24500, OGLUM07G14380, OGLUM10G00170, OGLUM05G14720, OGLUM01G10070, OGLUM04G07450, OGLUM05G26360, OGLUM05G12950,
OGLUM03G22360, OGLUM04G16330, OGLUM07G07010, OGLUM02G08330, OGLUM12G03000, OGLUM08G17200, OGLUM06G15580, OGLUM09G18340, EPlOGLuG00000003073, OGLUM03G20330, OGLUM11G16680, OGLUM10G04700, OGLUM06G04220, OGLUM06G20120, OGLUM07G20800, OGLUM04G08670, OGLUM04G04310, OGLUM08G11950, OGLUM01G47850, EPlOGLuG00000000275, OGLUM01G44520, OGLUM08G10210, OGLUM10G19050, OGLUM07G11330, OGLUM12G20820,
OGLUM10G13690, OGLUM08G09340, OGLUM02G04520, OGLUM01G19210, OGLUM11G18950, OGLUM09G18030, OGLUM05G11720, OGLUM12G13310, OGLUM11G18460, OGLUM01G40100, OGLUM05G05110, OGLUM10G12090, OGLUM03G19710, OGLUM09G10630, OGLUM05G22510, EPlOGLuG00000003050, OGLUM09G15400, OGLUM04G09810, OGLUM01G36140, OGLUM04G11870, OGLUM04G10920, OGLUM03G05780, OGLUM12G14840, OGLUM03G29210, OGLUM06G00020,
OGLUM12G20490, OGLUM03G19730, OGLUM03G28590, OGLUM01G41630, OGLUM05G27830, OGLUM09G09310, OGLUM10G03050, OGLUM07G09800, OGLUM06G19940, OGLUM03G36670, OGLUM03G15130, OGLUM04G16770, OGLUM01G14990, OGLUM07G14050, OGLUM04G20180, OGLUM04G05800, OGLUM10G17730, OGLUM01G11110, OGLUM06G20250, OGLUM05G08990, OGLUM03G24680, OGLUM04G29590, OGLUM09G13060, OGLUM04G18990, OGLUM02G28060,
OGLUM09G08060, OGLUM10G09360, OGLUM11G12120, OGLUM04G27930, OGLUM01G42790, OGLUM04G08490, OGLUM04G23750, OGLUM04G25240, OGLUM01G40010, OGLUM02G12500, OGLUM03G24370, OGLUM09G18070, OGLUM06G29800, OGLUM12G10430, OGLUM09G16300, OGLUM11G22470, OGLUM02G06830, EPlOGLuG00000000539, OGLUM10G19080, OGLUM03G04990, OGLUM04G24710, OGLUM03G16790, OGLUM03G24480, OGLUM07G17690, OGLUM08G09970,
OGLUM04G24250, OGLUM10G17740, OGLUM03G26880, OGLUM05G22310, OGLUM04G20310, OGLUM07G17430, OGLUM02G06840, OGLUM02G28370, OGLUM09G00530, OGLUM04G07640, OGLUM04G07440, OGLUM02G05780, OGLUM01G08780, EPlOGLuG00000003053, OGLUM04G23650, OGLUM05G19920, OGLUM12G19490, OGLUM01G21180, OGLUM04G08460, OGLUM02G37240, OGLUM04G01070, OGLUM03G40790, OGLUM05G14640, OGLUM11G22760, OGLUM11G21840,
OGLUM04G23800, OGLUM07G24740, OGLUM03G04820, OGLUM12G10780, OGLUM02G28360, OGLUM03G24900, OGLUM12G20230, OGLUM12G18550, OGLUM06G13170, OGLUM02G22600, EPlOGLuG00000003061, OGLUM07G15900, OGLUM05G17470, OGLUM07G17540, OGLUM06G13850, OGLUM09G13950, OGLUM11G19530, OGLUM03G38130, OGLUM04G12900, OGLUM08G01600, OGLUM02G31620, OGLUM01G07150, OGLUM06G03680, OGLUM08G07610, OGLUM05G00750,
OGLUM11G08340, OGLUM07G16330, OGLUM11G06920, OGLUM03G18530, OGLUM10G16360, OGLUM08G14520, OGLUM11G21240, OGLUM04G06380, EPlOGLuG00000002991, OGLUM08G05380, OGLUM01G37740, OGLUM10G01630, OGLUM03G00820, OGLUM01G07620, OGLUM05G18040, OGLUM05G12050, OGLUM03G31860, OGLUM06G27270, OGLUM12G06530, OGLUM06G05250, OGLUM04G01970, OGLUM03G41060, OGLUM09G00510, OGLUM10G08710, OGLUM09G16240,
OGLUM02G31940, OGLUM04G08190, OGLUM07G07860, OGLUM01G19280, OGLUM06G20140, OGLUM12G19280, OGLUM03G22840, OGLUM08G09830, OGLUM08G13940, OGLUM02G29180, OGLUM03G19590, OGLUM02G10740, OGLUM12G12050, OGLUM04G01790, OGLUM10G04200, OGLUM07G27090, OGLUM08G09980, OGLUM10G17160, OGLUM02G11950, OGLUM09G05640, OGLUM11G10470, OGLUM01G04580, OGLUM01G17140, OGLUM02G34410, OGLUM03G03150,
OGLUM01G13090, OGLUM03G25060, OGLUM01G16110, OGLUM01G04000, OGLUM10G13960, OGLUM02G25690, OGLUM01G30390, OGLUM01G39400, OGLUM07G06270, OGLUM07G14770, OGLUM05G00830, OGLUM10G01890, EPlOGLuG00000003049, OGLUM07G25050, OGLUM12G20930, OGLUM07G07710, OGLUM01G13380, OGLUM10G18160, OGLUM08G05900, OGLUM01G21120, OGLUM03G16220, OGLUM04G27040, OGLUM07G24330, OGLUM01G15810, OGLUM01G40940,
OGLUM11G04140, OGLUM10G02110, OGLUM01G33080, OGLUM01G05400, OGLUM01G28410, OGLUM05G14570, OGLUM01G07160, OGLUM06G20450, OGLUM11G16050, OGLUM01G42100, OGLUM06G24500, EPlOGLuG00000003435, OGLUM04G29720, OGLUM04G23240, EPlOGLuG00000000391, OGLUM03G37200, OGLUM05G11440, OGLUM06G03370, OGLUM05G08260, OGLUM04G27020, OGLUM03G20600, OGLUM05G16450, OGLUM12G15960, OGLUM12G14830, OGLUM03G16070,
EPlOGLuG00000003040, OGLUM01G15660, OGLUM05G25500, OGLUM06G14040, OGLUM12G08340, OGLUM06G17630, OGLUM07G23710, OGLUM05G15130, OGLUM05G17220, OGLUM07G16990, OGLUM11G13250, OGLUM06G28800, OGLUM04G18490, OGLUM04G03360, OGLUM04G04300, OGLUM07G14370, OGLUM03G10830, OGLUM02G35570, OGLUM08G07980, OGLUM08G22500, OGLUM08G23690, OGLUM02G08980, OGLUM08G07620, OGLUM01G22190, OGLUM03G18850,
OGLUM02G31710, OGLUM02G19440, OGLUM03G35520, OGLUM11G10280, OGLUM11G18590, OGLUM07G02520, OGLUM01G05950, OGLUM02G22610, OGLUM09G19540, OGLUM11G06050, OGLUM03G33450, OGLUM03G17990, OGLUM03G30650, EPlOGLuG00000000369, OGLUM06G20460, OGLUM07G22510, OGLUM09G14370, OGLUM06G25080, OGLUM12G19670, OGLUM03G09880, OGLUM12G07900, OGLUM05G16200, OGLUM10G01370, OGLUM03G12860, OGLUM03G00800,
OGLUM04G19570, OGLUM07G26900, OGLUM05G24270, OGLUM10G05630, OGLUM01G18190, OGLUM07G21750, OGLUM06G07960, OGLUM01G22740, EPlOGLuG00000003032, OGLUM09G04450, OGLUM05G09920, OGLUM05G01350, OGLUM09G14050, OGLUM09G16290, OGLUM11G03370, OGLUM05G03690, OGLUM08G18240, OGLUM04G06320, OGLUM11G04110, OGLUM02G34350, OGLUM11G06550, OGLUM04G17400, OGLUM05G08050, OGLUM03G22160, OGLUM10G19960,
OGLUM02G17210, OGLUM04G09640, EPlOGLuG00000002193, OGLUM08G06160, OGLUM03G07630, OGLUM03G05060, OGLUM07G14240, OGLUM10G01250, OGLUM03G19490, OGLUM01G28770, OGLUM06G21810, OGLUM02G29940, OGLUM07G22530, OGLUM06G17300, OGLUM11G17030, OGLUM10G01230, OGLUM02G08120, OGLUM01G18200, OGLUM03G36510, OGLUM07G09040, OGLUM10G18530, OGLUM02G21940, OGLUM07G25070, OGLUM05G01630, OGLUM10G11700,
OGLUM07G24010, OGLUM02G10390, OGLUM10G02830, OGLUM06G14920, OGLUM04G19800, OGLUM12G14810, OGLUM02G12940, OGLUM02G11020, OGLUM07G14180, OGLUM03G36330, OGLUM07G09810, OGLUM03G02270, OGLUM04G07660, EPlOGLuG00000003070, OGLUM10G02380, OGLUM09G02140, OGLUM03G26810, OGLUM07G24940, OGLUM09G12350, OGLUM02G35290, OGLUM09G08070, OGLUM07G24780, OGLUM02G24480, OGLUM04G23740, OGLUM11G09160,
EPlOGLuG00000003072, OGLUM07G17670, OGLUM04G24120, OGLUM03G14490, OGLUM01G49820, EPlOGLuG00000003039, OGLUM01G42090, OGLUM08G19560, OGLUM12G15380, OGLUM12G05210, OGLUM09G18190, OGLUM01G10030, OGLUM02G24810, OGLUM03G37170, OGLUM10G19470, OGLUM02G20770, OGLUM05G00180, OGLUM06G27510, OGLUM01G02710, OGLUM06G22010, OGLUM07G05510, OGLUM05G18420, OGLUM06G07340, OGLUM03G38180, OGLUM03G29890,
EPlOGLuG00000003356, OGLUM12G18130, OGLUM04G11900, OGLUM06G26210, OGLUM08G20230, OGLUM03G27490, OGLUM12G00890, EPlOGLuG00000001887, OGLUM02G15350, EPlOGLuG00000003047, OGLUM12G14800, OGLUM06G04420, OGLUM12G03300, OGLUM01G28780, OGLUM11G11030, OGLUM06G19930, OGLUM01G11500, OGLUM03G36700, OGLUM03G04680, OGLUM03G06470, OGLUM02G39130, OGLUM02G09010, OGLUM04G26060, OGLUM09G17150, OGLUM12G03730,
OGLUM05G27450, OGLUM06G16310, OGLUM07G25120, OGLUM01G40610, OGLUM01G32630, OGLUM05G03280, OGLUM07G19240, OGLUM11G18980, OGLUM08G01470, OGLUM12G17340, OGLUM04G24610, OGLUM03G40420, OGLUM09G08210, OGLUM12G04130, OGLUM08G11970, OGLUM03G24630, OGLUM02G31970, OGLUM04G11480, OGLUM05G10380, OGLUM11G11050, OGLUM11G09250, OGLUM06G11050, OGLUM02G18450, OGLUM01G32240, OGLUM07G01900,
OGLUM02G12990, OGLUM07G00470, OGLUM05G14170, OGLUM03G20030, OGLUM03G30110, OGLUM12G01450, OGLUM07G25950, OGLUM01G06820, OGLUM06G24330, OGLUM03G24000, OGLUM07G24770, OGLUM08G19060, EPlOGLuG00000003056, OGLUM02G01590, OGLUM01G22250, OGLUM10G18260, OGLUM04G09230, OGLUM02G10040, OGLUM09G14710, OGLUM02G11540, OGLUM03G07420, OGLUM10G04190, OGLUM03G30150, OGLUM11G18960, OGLUM06G18410,
OGLUM02G27520, OGLUM03G09310, OGLUM03G06620, OGLUM06G28630, EPlOGLuG00000003024, OGLUM07G05140, OGLUM03G05630, OGLUM03G02280, OGLUM06G11410, OGLUM02G19190, OGLUM02G32620, OGLUM02G16000, OGLUM05G16970, OGLUM03G10710, OGLUM04G10950, OGLUM07G13360, OGLUM06G16340, OGLUM05G12610, OGLUM07G11180, OGLUM10G12690, EPlOGLuG00000003023, OGLUM04G27000, OGLUM02G23720, OGLUM02G35770, OGLUM05G09290,
OGLUM01G26400, OGLUM11G19410, OGLUM05G15730, OGLUM03G25460, OGLUM02G10380, EPlOGLuG00000001022, OGLUM08G09300, EPlOGLuG00000003025, OGLUM03G20250, OGLUM01G10410, OGLUM05G20050, OGLUM09G13990, OGLUM08G21690, OGLUM12G17350, EPlOGLuG00000002097, OGLUM11G18360, EPlOGLuG00000003042, EPlOGLuG00000003048, OGLUM03G04420, OGLUM01G48400, OGLUM03G22700, OGLUM04G13000, OGLUM12G09350, OGLUM02G16370, OGLUM08G10240,
OGLUM03G06630, OGLUM07G18010, OGLUM10G19370, OGLUM07G13170, OGLUM05G15960, OGLUM04G27510, OGLUM08G13330, OGLUM10G00070, OGLUM08G21300, OGLUM03G26890, OGLUM08G20170, OGLUM07G24690, OGLUM08G16960, OGLUM02G12060, OGLUM01G29460, OGLUM04G07810, EPlOGLuG00000000605, OGLUM01G41540, OGLUM02G17980, OGLUM05G00170, OGLUM01G49870, OGLUM10G07160, OGLUM06G23730, OGLUM04G00120, OGLUM11G14030,
OGLUM03G02050, OGLUM09G17450, OGLUM05G21170, OGLUM07G26730, OGLUM10G11080, OGLUM05G16050, OGLUM05G00740, OGLUM03G19740, OGLUM02G05620, OGLUM04G04010, OGLUM07G07090, OGLUM03G01520, OGLUM01G46290, OGLUM03G18970, OGLUM12G03810, OGLUM01G14650, OGLUM10G16220, EPlOGLuG00000003018, OGLUM11G10190, OGLUM11G12220, OGLUM07G03730, OGLUM10G00180, OGLUM05G21390, OGLUM03G32830, OGLUM02G36640,
OGLUM10G01820, OGLUM03G27290, EPlOGLuG00000000280, OGLUM06G20510, EPlOGLuG00000003037, OGLUM03G23070, OGLUM06G23940, OGLUM01G46730, OGLUM11G16890, OGLUM05G09230, OGLUM10G02120, OGLUM04G08430, OGLUM11G10690, OGLUM01G31330, OGLUM10G19670, OGLUM07G20620, OGLUM04G10000, OGLUM02G01190, OGLUM02G01490, OGLUM10G11870, EPlOGLuG00000001924, OGLUM02G37980, OGLUM03G24600, OGLUM11G03790, OGLUM07G11840,
OGLUM02G09110, OGLUM03G00070, OGLUM08G20190, OGLUM01G02670, OGLUM04G11340, OGLUM08G03570, OGLUM02G33300, OGLUM03G03570, OGLUM03G10200, OGLUM01G33780, OGLUM12G19140, OGLUM01G47270, OGLUM01G10270, OGLUM08G21030, OGLUM03G07380, OGLUM12G16910, OGLUM02G28570, OGLUM04G14380, OGLUM01G49080, OGLUM05G17230, OGLUM03G02060, OGLUM02G01450, OGLUM10G10530, OGLUM03G12330, OGLUM10G16860,
OGLUM09G17030, OGLUM02G16900, OGLUM07G14320, OGLUM07G14920, OGLUM01G35100, OGLUM08G07890, OGLUM08G18340, OGLUM02G32910, OGLUM08G07450, OGLUM07G09160, OGLUM02G36650, OGLUM10G10200, OGLUM04G14750, OGLUM04G14650, OGLUM08G15700, OGLUM06G28600, OGLUM09G08700, OGLUM01G07380, OGLUM06G07900, OGLUM06G05030, OGLUM03G18010, OGLUM05G26680, OGLUM07G16560, OGLUM04G08710, OGLUM02G04570,
OGLUM03G07400, OGLUM01G39330, OGLUM04G14500, OGLUM03G40800, OGLUM01G38600, EPlOGLuG00000003067, OGLUM09G02250, OGLUM01G48970, OGLUM01G24360, OGLUM05G28020, OGLUM10G14880, OGLUM06G06930, OGLUM08G14040, OGLUM12G18240, OGLUM09G12090, OGLUM03G12540, OGLUM08G13340, OGLUM05G07970, OGLUM02G02630, OGLUM03G03360, OGLUM05G25740, OGLUM03G12620, OGLUM07G03170, OGLUM05G10440, OGLUM05G15690,
OGLUM08G11880, OGLUM04G14460, OGLUM01G12070, OGLUM08G11360, OGLUM07G05750, OGLUM11G19470, OGLUM03G20010, OGLUM04G19300, OGLUM01G11620, OGLUM03G12880, OGLUM05G02080, OGLUM07G26740, OGLUM03G21670, OGLUM04G21330, OGLUM06G05430, OGLUM07G01910, OGLUM04G11310, OGLUM06G20740, OGLUM11G21210, OGLUM10G02930, OGLUM07G00680, OGLUM05G23260, OGLUM03G34870, OGLUM08G14810, OGLUM01G41100,
EPlOGLuG00000003065, OGLUM06G25200, OGLUM03G00060, EPlOGLuG00000003021, OGLUM05G05200, OGLUM10G03780
